Organism: Eragrostis curvula
Source: MapMan bin assignment (PLAZA 5.0)

Genes assigned to this bin (1):
- KATNA1

MapMan bin: Cell cycle organisation > cytokinesis > phragmoplast disassembly > Katanin ATP-dependent microtubule severing complex > catalytic component
Identifier: 13.4.4.2.1
Parent bin: Cell cycle organisation > cytokinesis > phragmoplast disassembly > Katanin ATP-dependent microtubule severing complex
